L-proline degradation into L-glutamate in Olleya aquimaris

Class: Amino-acid degradation. Proteins placed by automatic annotation (unreviewed entries).

Sub-pathway: L-glutamate from L-proline
Step 2 of 2: L-glutamate gamma-semialdehyde dehydrogenase (EC 1.2.1.88). Genes: LY08_01819 (A0A327RCQ3)
  L-glutamate 5-semialdehyde + NAD(+) + H2O = L-glutamate + NADH + 2 H(+) [RHEA:30235]
